Pathway: RNA degradation - Moellerella wisconsensis
KEGG pathway mwi03018
Organism: Moellerella wisconsensis (Prokaryotes > Bacteria > Enterobacteria > Moellerella)
Derived from the reference map by orthology, which does not show that the pathway is active here.
Class: Genetic Information Processing > Folding, sorting and degradation

## Genes
- rppH (MNY66_02555): RNA pyrophosphohydrolase [K08311; EC 3.6.1.-]
- rne (MNY66_09440): ribonuclease E [K08300; EC 3.1.26.12]
- rhlB (MNY66_14850): ATP-dependent RNA helicase RhlB [K03732; EC 5.6.2.7]
- eno (MNY66_12405): phosphopyruvate hydratase [K01689; EC 4.2.1.11]
- pnp (MNY66_14310): polyribonucleotide nucleotidyltransferase [K00962; EC 2.7.7.8]
- rhlE (MNY66_04105): ATP-dependent RNA helicase RhlE [K11927; EC 5.6.2.7]
- rnr (MNY66_14535): ribonuclease R [K12573; EC 3.1.13.1]
- MNY66_14300: DEAD/DEAH family ATP-dependent RNA helicase [K05592; EC 5.6.2.7]
- recQ (MNY66_14650): ATP-dependent DNA helicase RecQ [K03654; EC 5.6.2.4]
- rho (MNY66_14840): transcription termination factor Rho [K03628]
- pfkA (MNY66_15420): 6-phosphofructokinase [K00850; EC 2.7.1.11]
- dnaK (MNY66_13235): molecular chaperone DnaK [K04043]
- groL (MNY66_01820): chaperonin GroEL [K04077; EC 5.6.1.7]
- hfq (MNY66_14565): RNA chaperone Hfq [K03666]
- ppk1 (MNY66_08970): polyphosphate kinase 1 [K00937; EC 2.7.4.1]
- pcnB (MNY66_12480): polynucleotide adenylyltransferase PcnB [K00970; EC 2.7.7.19]
